Pathway: Synaptic vesicle cycle - Zalophus californianus (California sea lion)
KEGG pathway zca04721
Organism: Zalophus californianus (California sea lion) (Eukaryotes > Animals > Mammals > Carnivora)
The steps and any description are KEGG's general ones. This genome's genes are matched to them by orthology.
Class: Organismal Systems > Nervous system

## Interactions and regulation (reference wiring, genes placed by orthology)
  CLTA group (CLTA, CLTB, CLTCL1, CLTC, 113930305 [CLTA]) binds AP2A2 group (AP2A2, AP2A1, AP2B1, AP2M1, AP2S1, 113938528 [AP2M1], 113909735 [AP2S1]).
  RAB3A binds RIMS1.
  STXBP1 binds STX1A group (STX1A, STX2, STX3, STX1B, 113914535 [STX1B_2_3]).
  STX1A group binds SNAP25.
  VAMP2 binds STX1A group.
  Calcium cation binds SYT1.
  STX1A group binds VAMP2.

## Genes
  DNM3 (113933357): dynamin-3 isoform X1 [K01528; EC 3.6.5.5]
  DNM1 (113934516): dynamin-1 isoform X1 [K01528; EC 3.6.5.5]
  ATP6V1H (113932059): V-type proton ATPase subunit H isoform X1 [K02144]
  ATP6V1A (113918902): V-type proton ATPase catalytic subunit A [K02145; EC 7.1.2.2]
  ATP6V0D2 (113916079): V-type proton ATPase subunit d 2 isoform X1 [K02146]
  113919873: V-type H+-transporting ATPase subunit d [K02146]
  ATP6V0D1 (113936652): V-type proton ATPase subunit d 1 [K02146]
  ATP6V1B2 (113924824): V-type proton ATPase subunit B, brain isoform [K02147]
  ATP6V1B1 (113937377): V-type proton ATPase subunit B, kidney isoform [K02147]
  ATP6V1C2 (113937000): V-type proton ATPase subunit C 2 isoform X1 [K02148]
  ATP6V1C1 (113937628): V-type proton ATPase subunit C 1 [K02148]
  ATP6V1D (113909122): V-type proton ATPase subunit D [K02149]
  113913592: V-type H+-transporting ATPase subunit D [K02149]
  113916257: V-type H+-transporting ATPase subunit D [K02149]
  113919533: V-type H+-transporting ATPase subunit E [K02150]
  ATP6V1E1 (113921719): V-type proton ATPase subunit E 1 isoform X1 [K02150]
  113930837: V-type H+-transporting ATPase subunit E [K02150]
  113930905: V-type H+-transporting ATPase subunit E [K02150]
  113932845: V-type H+-transporting ATPase subunit E [K02150]
  113933091: V-type H+-transporting ATPase subunit E [K02150]
  ATP6V1E2 (113938047): V-type proton ATPase subunit E 2 [K02150]
  ATP6V1F (113911763): V-type proton ATPase subunit F [K02151]
  113908129: V-type H+-transporting ATPase subunit G [K02152]
  113909041: V-type H+-transporting ATPase subunit G [K02152]
  113917900: V-type H+-transporting ATPase subunit G [K02152]
  ATP6V1G2 (113927761): V-type proton ATPase subunit G 2 isoform X1 [K02152]
  113931270: V-type H+-transporting ATPase subunit G [K02152]
  ATP6V1G3 (113933593): V-type proton ATPase subunit G 3 isoform X1 [K02152]
  ATP6V1G1 (113934727): V-type proton ATPase subunit G 1 [K02152]
  113935299: V-type H+-transporting ATPase subunit G [K02152]
  113936464: V-type H+-transporting ATPase subunit G [K02152]
  113939804: V-type H+-transporting ATPase subunit G [K02152]
  ATP6V0E2 (113911972): V-type proton ATPase subunit e 2 [K02153]
  113916181: V-type H+-transporting ATPase subunit e [K02153]
  113925871: V-type H+-transporting ATPase subunit e [K02153]
  ATP6V0E1 (113929833): V-type proton ATPase subunit e 1 isoform X1 [K02153]
  ATP6V0A1 (113907957): V-type proton ATPase 116 kDa subunit a1 isoform X1 [K02154]
  ATP6V0A4 (113911877): V-type proton ATPase 116 kDa subunit a isoform X1 [K02154]
  ATP6V0A2 (113912609): V-type proton ATPase 116 kDa subunit a2 [K02154]
  TCIRG1 (113915498): V-type proton ATPase 116 kDa subunit a3 [K02154]
  113920585: V-type H+-transporting ATPase subunit a [K02154]
  ATP6V0C (113932932): V-type proton ATPase 16 kDa proteolipid subunit [K02155]
  113934366: V-type H+-transporting ATPase 16kDa proteolipid subunit [K02155]
  ATP6V0B (113907908): V-type proton ATPase 21 kDa proteolipid subunit [K03661]
  CACNA1A (113918149): voltage-dependent P/Q-type calcium channel subunit alpha-1A isoform X1 [K04344]
  STX1A (113933435): syntaxin-1A [K04560]
  113930305: clathrin light chain A [K04644]
  CLTA (113934397): clathrin light chain A [K04644]
  CLTB (113928851): clathrin light chain B [K04645]
  CLTCL1 (113913264): clathrin heavy chain [K04646]
  CLTC (113939216): clathrin heavy chain [K04646]
  CACNA1B (113934203): voltage-dependent N-type calcium channel subunit alpha-1B isoform X1 [K04849]
  SLC6A1 (113918206): sodium- and chloride-dependent GABA transporter 1 [K05034]
  SLC6A2 (113936711): solute carrier family 6 (neurotransmitter transporter, noradrenalin) member 2 [K05035]
  SLC6A3 (113929486): sodium-dependent dopamine transporter [K05036]
  SLC6A4 (113908283): solute carrier family 6 (neurotransmitter transporter, serotonin) member 4 [K05037]
  SLC6A5 (113914748): solute carrier family 6 (neurotransmitter transporter, glycine) member 5/9 [K05038]
  SLC6A9 (113932152): solute carrier family 6 (neurotransmitter transporter, glycine) member 5/9 [K05038]
  SLC6A11 (113917953): sodium- and chloride-dependent GABA transporter 3 isoform X1 [K05044]
  SLC6A12 (113922587): sodium- and chloride-dependent betaine transporter isoform X1 [K05045]
  SLC6A13 (113922589): sodium- and chloride-dependent GABA transporter 2 isoform X1 [K05046]
  SLC1A1 (113934920): excitatory amino acid transporter 3 [K05612]
  SLC1A2 (113913904): excitatory amino acid transporter 2 isoform X1 [K05613]
  SLC1A3 (113929158): excitatory amino acid transporter 1 isoform X1 [K05614]
  SLC1A6 (113918445): excitatory amino acid transporter 4 [K05617]
  113926737: solute carrier family 1 (glutamate transporter), member 7 [K05618]
  NSF (113939305): vesicle-fusing ATPase isoform X1 [K06027; EC 3.6.4.6]
  RAB3A (113918108): Ras-related protein Rab-3A [K07882]
  SLC18A2 (113918955): synaptic vesicular amine transporter isoform X1 [K08155]
  SLC18A1 (113925181): chromaffin granule amine transporter isoform X1 [K08155]
  STX2 (113912544): syntaxin 1B/2/3 [K08486]
  STX3 (113913935): syntaxin 1B/2/3 [K08486]
  113914535: syntaxin 1B/2/3 [K08486]
  STX1B (113933097): syntaxin 1B/2/3 [K08486]
  AP2A2 (113914423): AP-2 complex subunit alpha [K11824]
  AP2A1 (113936189): AP-2 complex subunit alpha [K11824]
  AP2B1 (113939217): AP-2 complex subunit beta-1 [K11825]
  AP2M1 (113916358): AP-2 complex subunit mu-1 [K11826]
  113938528: AP-2 complex subunit mu-1 [K11826]
  113909735: AP-2 complex subunit sigma-1 [K11827]
  AP2S1 (113936057): AP-2 complex subunit sigma-1 [K11827]
  SLC17A6 (113913521): vesicular glutamate transporter 2 [K12302]
  SLC17A8 (113923066): vesicular glutamate transporter 3 isoform X1 [K12302]
  SLC17A7 (113936073): vesicular glutamate transporter 1 [K12302]
  VAMP2 (113939157): vesicle-associated membrane protein 2 [K13504]
  SLC18A3 (113923776): MFS transporter, DHA1 family, solute carrier family 18 (vesicular acetylcholine transporter), member A3 [K14636]
  SLC32A1 (113937006): vesicular inhibitory amino acid transporter [K15015]
  SYT1 (113922659): synaptotagmin-1 [K15290]
  RIMS1 (113926635): regulating synaptic membrane exocytosis protein 1 [K15291]
  STXBP1 (113934413): syntaxin-binding protein 1 [K15292]
  UNC13C (113910153): protein unc-13 A/B/C [K15293]
  UNC13A (113918250): protein unc-13 A/B/C [K15293]
  UNC13B (113934051): protein unc-13 A/B/C [K15293]
  CPLX1 (113924848): complexin-1/2 [K15294]
  CPLX2 (113929896): complexin-1/2 [K15294]
  CPLX3 (113909918): complexin-3/4 [K15295]
  CPLX4 (113912738): complexin-3/4 [K15295]
  NAPA (113936414): alpha-soluble NSF attachment protein [K15296]
  SNAP25 (113937523): synaptosomal-associated protein 25 [K18211]
  DNM2 (113918654): dynamin-2 isoform X1 [K23484; EC 3.6.5.5]
